A KEGG organism pathway
Organism: Secundilactobacillus paracollinoides (Prokaryotes > Bacteria > Bacilli > Secundilactobacillus)
The steps and any description are KEGG's general ones. This genome's genes are matched to them by orthology.

[Reactions]
- L-Methionine => S-Adenosyl-L-methionine. Orthophosphate + Diphosphate + S-Adenosyl-L-methionine <=> ATP + L-Methionine + H2O (R00177, EC 2.5.1.6). Catalysed by S-adenosylmethionine synthetase: AYR62_07515.
- cis-beta-D-Glucosyl-2-hydroxycinnamate => cis-2-Hydroxycinnamate. cis-beta-D-Glucosyl-2-hydroxycinnamate + H2O <=> cis-2-Hydroxycinnamate + D-Glucose (R04998, EC 3.2.1.21). Catalysed by beta-glucosidase: AYR62_11010.

This pathway is Biosynthesis of various plant secondary metabolites - Secundilactobacillus paracollinoides.
KEGG pathway lpd00999
Class: Metabolism > Biosynthesis of other secondary metabolites
